A KEGG organism pathway
Organism: Blautia pseudococcoides (Prokaryotes > Bacteria > Clostridia > Blautia)
Genes are placed on KEGG's reference pathway by orthology. The organism may not use every step.

Reaction sequence 1
1) D-Glucuronate <=> D-Fructuronate (R01482, EC 5.3.1.12). Catalysed by glucuronate isomerase: A4V09_11495.
2) D-Fructuronate <=> D-Mannonate. D-Mannonate + NAD+ <=> D-Fructuronate + NADH + H+ (R02454, EC 1.1.1.57). Catalysed by fructuronate reductase: A4V09_16445.
3) D-Mannonate <=> 2-Dehydro-3-deoxy-D-gluconate. D-Mannonate <=> 2-Dehydro-3-deoxy-D-gluconate + H2O (R05606, EC 4.2.1.8). Catalysed by mannonate dehydratase: A4V09_16440; mannonate dehydratase: A4V09_03435.
4) 2-Dehydro-3-deoxy-D-gluconate <=> 2-Dehydro-3-deoxy-6-phospho-D-gluconate. ATP + 2-Dehydro-3-deoxy-D-gluconate <=> ADP + 2-Dehydro-3-deoxy-6-phospho-D-gluconate (R01541, EC 2.7.1.45). Catalysed by 2-dehydro-3-deoxygluconokinase: A4V09_02755, A4V09_02760.
5) 2-Dehydro-3-deoxy-6-phospho-D-gluconate <=> Pyruvate + D-Glyceraldehyde 3-phosphate. 2-Dehydro-3-deoxy-6-phospho-D-gluconate <=> D-Glyceraldehyde 3-phosphate + Pyruvate (R05605, EC 4.1.2.14). Catalysed by 2-dehydro-3-deoxyphosphogluconate aldolase / (4S)-4-hydroxy-2-oxoglutarate aldolase: A4V09_02750.

Reaction sequence 2
1) D-Galacturonate <=> D-Tagaturonate (R01983, EC 5.3.1.12). Catalysed by glucuronate isomerase: A4V09_11495.
2) D-Tagaturonate => D-Altronate. D-Altronate + NAD+ <=> D-Tagaturonate + NADH + H+ (R02555, EC 1.1.1.58). Catalysed by tagaturonate reductase: A4V09_11525, A4V09_13945.
3) D-Altronate => 2-Dehydro-3-deoxy-D-gluconate. D-Altronate <=> 2-Dehydro-3-deoxy-D-gluconate + H2O (R01540, EC 4.2.1.7). Catalysed by altronate hydrolase: A4V09_11520, A4V09_13940.
4) 2-Dehydro-3-deoxy-D-gluconate <=> 2-Dehydro-3-deoxy-6-phospho-D-gluconate. Reaction R01541 (A4V09_02755, A4V09_02760), as in step 4 of reaction sequence 1.
5) 2-Dehydro-3-deoxy-6-phospho-D-gluconate <=> Pyruvate + D-Glyceraldehyde 3-phosphate. Reaction R05605 (A4V09_02750), as in step 5 of reaction sequence 1.

Reaction sequence 3 (genes listed for only part of it)
1) UDP-glucose <=> UDP-glucuronate. UDP-glucose + H2O + 2 NAD+ <=> UDP-glucuronate + 2 NADH + 2 H+ (R00286, EC 1.1.1.22). Catalysed by UDPglucose 6-dehydrogenase: A4V09_01915.
2) UDP-glucuronate <=> beta-D-Glucuronoside. Reaction R01383. No gene is listed for this step.
3) beta-D-Glucuronoside => D-Glucuronate. H2O + beta-D-Glucuronoside <=> D-Glucuronate + Alcohol (R01478, EC 3.2.1.31). Catalysed by beta-glucuronidase: A4V09_20285.
4) D-Glucuronate <=> L-Gulonate. L-Gulonate + NADP+ <=> D-Glucuronate + NADPH + H+ (R01481, EC 1.1.1.2). Catalysed by alcohol dehydrogenase (NADP+): A4V09_16540.
5) L-Gulonate <=> 3-Dehydro-L-gulonate. Reaction R02640. No gene is listed for this step.
6) 3-Dehydro-L-gulonate <=> L-Xylulose. Reaction R01905. No gene is listed for this step.
7) L-Xylulose <=> Xylitol. Reaction R01904. No gene is listed for this step.
8) Xylitol <=> D-Xylulose. Xylitol + NAD+ <=> D-Xylulose + NADH + H+ (R01896, EC 1.1.1.14). Catalysed by L-iditol 2-dehydrogenase: A4V09_13120, A4V09_19240.
9) D-Xylulose <=> D-Xylulose 5-phosphate. ATP + D-Xylulose <=> ADP + D-Xylulose 5-phosphate (R01639, EC 2.7.1.17). Catalysed by xylulokinase: A4V09_14390, A4V09_19230, A4V09_22790.

Further reactions
* L-Gulonate <=> D-Fructuronate. L-Gulonate + NAD+ <=> D-Fructuronate + NADH + H+ (R10848, EC 1.1.1.380). Catalysed by L-gulonate 5-dehydrogenase: A4V09_03455.
* L-Xylulose <=> L-Xylulose 1-phosphate. ATP + L-Xylulose <=> ADP + L-Xylulose 1-phosphate (R01902, EC 2.7.1.5). Catalysed by rhamnulokinase: A4V09_13745, A4V09_15320.
* L-Xylulose 1-phosphate <=> Glycerone phosphate + Glycolaldehyde (R01785, EC 4.1.2.19). Catalysed by rhamnulose-1-phosphate aldolase: A4V09_15310.
* 2-Dehydro-3-deoxy-D-xylonate <=> Pyruvate. 2-Dehydro-3-deoxy-D-xylonate <=> Pyruvate + Glycolaldehyde (R01782, EC 4.1.2.28). Catalysed by 2-dehydro-3-deoxy-D-pentonate aldolase: A4V09_21855.
* D-Xylulose <=> D-Lyxose (R01898, EC 5.3.1.15). Catalysed by D-lyxose ketol-isomerase: A4V09_01335, A4V09_04725, A4V09_15725.
* 5-Dehydro-4-deoxy-D-glucuronate <=> (4S)-4,6-Dihydroxy-2,5-dioxohexanoate (R04383, EC 5.3.1.17). Catalysed by 4-deoxy-L-threo-5-hexosulose-uronate ketol-isomerase: A4V09_22915.
* 2-Dehydro-3-deoxy-D-gluconate <=> (4S)-4,6-Dihydroxy-2,5-dioxohexanoate. 2-Dehydro-3-deoxy-D-gluconate + NAD+ <=> (4S)-4,6-Dihydroxy-2,5-dioxohexanoate + NADH + H+ (R01542, EC 1.1.1.127). Catalysed by 2-dehydro-3-deoxy-D-gluconate 5-dehydrogenase: A4V09_03460, A4V09_20420.
* D-Ribulose 5-phosphate <=> D-Xylulose 5-phosphate (R01529, EC 5.1.3.1). Catalysed by ribulose-phosphate 3-epimerase: A4V09_02630, A4V09_20585.
* D-Arabinose <=> D-Ribulose (R01577, EC 5.3.1.3). Catalysed by L-fucose/D-arabinose isomerase: A4V09_13750.
* D-Ribulose <=> D-Ribulose 5-phosphate. ATP + D-Ribulose <=> ADP + D-Ribulose 5-phosphate (R01526, EC 2.7.1.16). Catalysed by L-ribulokinase: A4V09_12675.
* D-Ribulose 1-phosphate <=> Glycerone phosphate + Glycolaldehyde (R12696, EC 4.1.2.17). Catalysed by L-fuculose-phosphate aldolase: A4V09_13740.
* L-Arabinose <=> L-Ribulose (R01761, EC 5.3.1.4). Catalysed by L-arabinose isomerase: A4V09_15665.
* L-Ribulose <=> L-Ribulose 5-phosphate. ATP + L-Ribulose <=> ADP + L-Ribulose 5-phosphate (R02439, EC 2.7.1.16). Catalysed by L-ribulokinase: A4V09_12675.
* L-Ribulose 5-phosphate <=> L-Xylulose 5-phosphate (R03244, EC 5.1.3.22). Catalysed by L-ribulose-5-phosphate 3-epimerase: A4V09_22230.
* L-Ribulose 5-phosphate <=> D-Xylulose 5-phosphate (R05850, EC 5.1.3.4). Catalysed by L-ribulose-5-phosphate 4-epimerase: A4V09_12670, A4V09_20590.

Name of this pathway: Pentose and glucuronate interconversions - Blautia pseudococcoides
KEGG pathway byl00040
Class: Metabolism > Carbohydrate metabolism

Modules complete in this genome
* Glucuronate degradation, glucuronate => pyruvate + glyceraldehyde-3P (M00061)
* Galacturonate degradation, bacteria, galacturonate => pyruvate + glyceraldehyde-3P (M00631)
